alpha-Linolenic acid metabolism - Moraxella bovoculi
KEGG pathway mbl00592
Organism: Moraxella bovoculi (Prokaryotes > Bacteria > other Gammaproteobacteria > Moraxella)
The steps and any description are KEGG's general ones. This genome's genes are matched to them by orthology.
Class: Metabolism > Lipid metabolism

Reactions:
* 3-Oxo-OPC8-CoA => OPC6-CoA. OPC6-CoA + Acetyl-CoA <=> CoA + 3-Oxo-OPC8-CoA (R07891, EC 2.3.1.16). Catalysed by acetyl-CoA acyltransferase: fadA (AAX09_00430).
* 3-Oxo-OPC6-CoA => OPC4-CoA. OPC4-CoA + Acetyl-CoA <=> CoA + 3-Oxo-OPC6-CoA (R07895, EC 2.3.1.16). Catalysed by acetyl-CoA acyltransferase: fadA.
* 3-Oxo-OPC4-CoA => (+)-7-Isojasmonic acid CoA. (+)-7-Isojasmonic acid CoA + Acetyl-CoA <=> CoA + 3-Oxo-OPC4-CoA (R07899, EC 2.3.1.16). Catalysed by acetyl-CoA acyltransferase: fadA.
* Phosphatidylcholine => (9Z,12Z,15Z)-Octadecatrienoic acid. Phosphatidylcholine + H2O <=> 1-Acyl-sn-glycero-3-phosphocholine + (9Z,12Z,15Z)-Octadecatrienoic acid (R07859, EC 3.1.1.4). Catalysed by phospholipase A1/A2: AAX09_02400.
* Phosphatidylcholine => (9Z,12Z,15Z)-Octadecatrienoic acid. Phosphatidylcholine + H2O <=> 2-Acyl-sn-glycero-3-phosphocholine + (9Z,12Z,15Z)-Octadecatrienoic acid (R07860, EC 3.1.1.32). Catalysed by phospholipase A1/A2: AAX09_02400.
